Organism: Auraticoccus monumenti. Proteins placed by automatic annotation (unreviewed entries).

Member: N-acylneuraminate cytidylyltransferase (EC 2.7.7.43). Genes: SAMN04489747_2789 (A0A1G7B002)
  an N-acylneuraminate + CTP = a CMP-N-acyl-beta-neuraminate + diphosphate [RHEA:11344]

Pathway: N-acetylneuraminate metabolism (amino-sugar metabolism) in Auraticoccus monumenti.
